Organism: Prasinoderma coloniale
Source: MapMan bin assignment (PLAZA 5.0)

Genes assigned to this bin (1):
- PRCOL_00006207

MapMan bin: Multi-process regulation > circadian clock system > circadian clock regulator (FIO1)
Identifier: 27.1.8
Parent bin: Multi-process regulation > circadian clock system
